Organism: Mus musculus
Source: Rat Genome Database disease ontology annotations
Evidence codes: ISO sequence orthology

Genes annotated directly (3):
- Cartpt (CART prepropeptide): ISO from ClinVar PMID:25741868
- Sdha (succinate dehydrogenase complex, subunit A, flavoprotein (Fp)): ISO from ClinVar PMID:25720320
- Sdhd (succinate dehydrogenase complex, subunit D, integral membrane protein): ISO from OMIM; ISO from ClinVar PMID:10657297

Genes annotated directly: ISO from ClinVar (53):
Cacna1d, Sirt6, Ddx19a, Coa8, Csde1, Apeh, Nsmce4a, Enox2, Samd15, Vezt, Afg3l2, Mier2, Trp53bp1, Pou2f1, Cdk5rap2, Prkar1a, Phc3, Mtm1, B9d1, Cdc27, Pex3, Pik3c2a, Cox15, Pip4k2b, Tfr2,
Trim31, Malt1, Ptprd, Usp9x, Vsig4, Ide, Rsrc2, Riok1, Pcyox1, Tsga10, Xpot, Cdk5rap3, Hsp90aa1, Eif3e, Ptk6, Psme4, Fem1b, Cstf1, Stk40, Rars2, Hes1, Ganab, Gmpr, Tmem208, Als2,
Ccdc30, Riox2, Tsga13

Disease: pheochromocytoma/paraganglioma syndrome 1
A paraganglioma characterized by the development of neuroendocrine tumors, usually in adulthood that has material_basis_in heterozygous mutation in the SDHD gene.
Identifier: DOID:0061216
Synonyms: familial paragangliomas, 1; Paragangliomas 1; Paragangliomas, Familial Nonchromaffin, 1; PGL1; PPGL1
Parent terms: is a Hereditary Paraganglioma-Pheochromocytoma Syndromes
Child terms with annotated genes: Paragangliomas with Sensorineural Hearing Loss (1)
